Cysteine and methionine metabolism in unclassified Flavonifractor (metagenomic species pangenome msp_0634)
Subsystem of Gut microbiome atlas model msp_0634, a genome-scale metabolic model of unclassified Flavonifractor (metagenomic species pangenome msp_0634). It holds 26 reactions.
The model file names no subsystems; reactions are grouped by the subsystem or pathway that their identifiers have in BiGG, VMH, KEGG or MetaCyc, so a group may be only a fragment of its pathway.

1. serine O-acetyltransferase (rxn00423), EC 2.3.1.30
   Acetyl-CoA + L-Serine -> CoA + O-Acetyl-L-serine  (cytosol)

2. O3-Acetyl-L-serine acetate-lyase (adding hydrogen sulfide) (rxn00649), EC 2.5.1.47, 2.5.1.65, 4.2.99.8
   H2S + O-Acetyl-L-serine -> Acetate + H+ + L-Cysteine  (cytosol)

3. O-Acetyl-L-homoserine succinate-lyase (adding cysteine) (rxn02302), EC 2.5.1.49, 4.2.99.9
   L-Cysteine + O-Acetyl-L-homoserine <-> Acetate + Cystathionine  (cytosol)

4. L-Cysteine L-homocysteine-lyase (deaminating) (rxn00566), EC 4.1.99.1, 4.4.1.1, 4.4.1.8
   H2O + L-Cysteine -> NH3 + Pyruvate + H2S  (cytosol)

5. L-Cystine Lysteine-lyase (deaminating) (rxn01735), EC 4.4.1.1, 4.4.1.8
   H2O + L-Cystine <-> NH3 + Pyruvate + Thiocysteine  (cytosol)

6. O-Acetyl-L-homoserine acetate-lyase (adding methanethiol) (rxn00952), EC 2.5.1.49, 4.2.99.8, 4.2.99.10
   H2S + O-Acetyl-L-homoserine -> Acetate + H+ + Homocysteine  (cytosol)

7. S-Adenosyl-L-homocysteine hydrolase (rxn00141), EC 3.3.1.1
   Adenosine + Homocysteine -> H2O + S-Adenosyl-homocysteine  (cytosol)

8. S-Adenosyl-L-homocysteine homocysteinylribohydrolase (rxn00143), EC 3.2.2.9
   H2O + S-Adenosyl-homocysteine <-> Adenine + S-Ribosylhomocysteine  (cytosol)

9. Methylthioadenosine methylthioribohydrolase (rxn01021), EC 3.2.2.16, 3.2.2.9
   H2O + 5-Methylthioadenosine <-> Adenine + 5-Methylthio-D-ribose  (cytosol)

10. 5-Methyltetrahydrofolate:L-homocysteine S-methyltransferase (rxn00693), EC 2.1.1.13, 2.1.1.14
   5-Methyltetrahydrofolate + Homocysteine -> L-Methionine + Tetrahydrofolate  (cytosol)

11. ATP:L-methione S-adenosyltransferase (rxn00126), EC 2.5.1.6
   H2O + ATP + L-Methionine <-> Phosphate + PPi + S-Adenosyl-L-methionine  (cytosol)

12. S-Adenosyl-L-methionine:DNA (cytosine-5-)-methyltransferase (rxn06799), EC 2.1.1.37
   S-Adenosyl-L-methionine + DNA cytosine -> S-Adenosyl-homocysteine + H+ + DNA 5-methylcytosine  (cytosol)

13. L-Methionine methanethiol-lyase (deaminating) (rxn00456), EC 4.4.1.11
   H2O + L-Methionine <-> NH3 + 2-Oxobutyrate + MTTL  (cytosol)

14. O-Succinyl-L-homoserine succinate-lyase (adding cysteine) (rxn05957), EC 2.5.1.48, 4.2.99.9, 2.5.1.-
   H2S + O-Succinyl-L-homoserine -> Succinate + H+ + Homocysteine  (cytosol)

15. L-Cysteine:2-oxoglutarate aminotransferase (rxn00647), EC 2.6.1.3, 2.6.1.1
   2-Oxoglutarate + L-Cysteine <-> L-Glutamate + Mercaptopyruvate  (cytosol)

16. L-Cysteate:2-oxoglutarate aminotransferase (rxn01757), EC 2.6.1.1
   2-Oxoglutarate + L-Cysteate <-> L-Glutamate + 3-Sulfopyruvate  (cytosol)

17. 3-Sulfino-L-alanine:2-oxoglutarate aminotransferase (rxn01906), EC 2.6.1.1
   L-Glutamate + 3-Sulfinopyruvate -> 2-Oxoglutarate + 3-Sulfinoalanine  (cytosol)

18. (R)-2-Hydroxyacid:NAD+ oxidoreductase (rxn03963), EC 1.1.1.272
   NADH + H+ + 3-Sulfopyruvate -> NAD + (S)-3-Sulfolactate  (cytosol)

19. (R)-2-hydroxyacid:NADP+ oxidoreductase (rxn04935), EC 1.1.1.272
   NADP + (2R)-3-Sulfolactate <-> NADPH + H+ + 3-Sulfopyruvate  (cytosol)

20. 3-Mercaptolactate:NAD+ oxidoreductase (rxn02228), EC 1.1.1.27
   NADH + H+ + Mercaptopyruvate -> NAD + 3-Mercaptolactate  (cytosol)

21. 3-Mercaptopyruvate:cyanide sulfurtransferase (rxn02229), EC 2.8.1.2
   Sulfite + Mercaptopyruvate -> Pyruvate + H+ + H2S2O3  (cytosol)

22. O-Acetyl-L-homoserine acetate-lyase (adding methanethiol) (rxn06078), EC 2.5.1.49
   H2S2O3 + O-Acetyl-L-homoserine + trdrd -> Acetate + Sulfite + Homocysteine + trdox  (cytosol)

23. L-Serine hydro-lyase (deaminating) (rxn00426), EC 4.3.1.17
   L-Serine <-> H2O + Dehydroalanine  (cytosol)

24. Acetyl-CoA:L-homoserine O-acetyltransferase (rxn01303), EC 2.3.1.31
   Acetyl-CoA + L-Homoserine -> CoA + O-Acetyl-L-homoserine  (cytosol)

25. Succinyl-CoA:L-homoserine O-succinyltransferase (rxn01304), EC 2.3.1.46
   Succinyl-CoA + L-Homoserine -> CoA + O-Succinyl-L-homoserine  (cytosol)

26. O-Succinyl-L-homoserine succinate-lyase (adding cysteine) (rxn00740), EC 2.5.1.48, 4.2.99.9
   H2O + O-Succinyl-L-homoserine -> NH3 + Succinate + H+ + 2-Oxobutyrate  (cytosol)